naringenin biosynthesis (engineered) in Pleurocladia lacustris
Subsystem of phaeogem Pleurocladia lacustris, a genome-scale metabolic model of Pleurocladia lacustris. It holds 3 reactions and 43 genes.

1. 4-Coumarate:CoA ligase (AMP-forming)
   4-coumarate + coenzyme A + ATP -> (E)-4-coumaroyl-CoA + AMP + diphosphate  (cytosol)
   Genes: (predicted_P_wetherbeei_contig2397_1_1_vs_P-lacustris_contig1931) or (predicted_L_digitata_M_contig5911_1_1_vs_P-lacustris_contig1931) or (predicted_Ecto_sp9_F_contig5243_12479_1_vs_P-lacustris_contig1931) or (predicted_E_fasciculatus_M_contig29_9552_1_vs_P-lacustris_contig1931) or (predicted_D_herbacea_M_contig1_151_1_vs_P-lacustris_contig1931) or (predicted_M_clavaeformis_F_contig1265_2236_1_vs_P-lacustris_contig1931) or (predicted_Ecto_sp13_S_contig12623_2171_1_vs_P-lacustris_contig1931) or (predicted_Ecto_sp3_F_contig7106_15203_1_vs_P-lacustris_contig1931) or (predicted_Ecto_sp12_S_contig10820_1164_1_vs_P-lacustris_contig1931) or (predicted_E_siliculosus_1a_M_contig100_589_1_vs_P-lacustris_contig1931) or (predicted_S_ischiensis_contig79_19149_1_vs_P-lacustris_contig1931) or (predicted_A_nodosum_M_contig102_88_1_vs_P-lacustris_contig1931) or (predicted_S_dermatodea_contig57479_13593_1_vs_P-lacustris_contig1931) or (predicted_S_rigidula_F_contig1115_2_2_vs_P-lacustris_contig1931) or (predicted_D_dichotoma_M_contig1463_3371_1_vs_P-lacustris_contig1931) or (predicted_C_tenellus_contig5584_1_1_vs_P-lacustris_contig1931) or (predicted_P_littoralis_Contig235_80_2_vs_P-lacustris_contig1931) or (predicted_C_linearis_contig1_106_1_vs_P-lacustris_contig1931) or (predicted_Ecto_sp1_M_contig5223_12724_1_vs_P-lacustris_contig1931) or (predicted_L_elsbetiae_contig25254_7791_1_vs_P-lacustris_contig1931) or (predicted_Ecto_sp8_S_contig3854_17694_1_vs_P-lacustris_contig1931) or (predicted_Ec_07_004870_1_vs_P-lacustris_contig1931) or (predicted_S_latissima_F_contig255_7983_1_vs_P-lacustris_contig1931) or (predicted_S_firma_M_contig1128_1194_1_vs_P-lacustris_contig1931) or (predicted_Ecto_sp2_M_contig4766_11039_1_vs_P-lacustris_contig1931) or (predicted_P_fluviatile_contig6_12592_1_vs_P-lacustris_contig1931) or (predicted_E_crouaniorum_2c_M_contig16_3601_1_vs_P-lacustris_contig1931) or (predicted_Ecto_sp5_F_contig615_13204_1_vs_P-lacustris_contig1931) or (predicted_H_canaliculatus_M_contigs5158_1_1_vs_P-lacustris_contig1931) or (predicted_Ecto_sp6_S_contig51_13662_1_vs_P-lacustris_contig1931) or (predicted_S_fusiforme_g963_t1_vs_P-lacustris_contig1931) or (predicted_S_promiscuus_M_contig26_7809_1_vs_P-lacustris_contig1931) or (predicted_Ecto_sp6_S_contig15_4190_1_vs_P-lacustris_contig1931) or (predicted_Ecto_sp12_S_contig14579_5759_1_vs_P-lacustris_contig1931) or (predicted_H_paniculata_contig3037_8231_1_vs_P-lacustris_contig1931) or (predicted_H_elongata_contig21714_6358_1_vs_P-lacustris_contig1931)

2. rxn01178
   (E)-4-coumaroyl-CoA + 3 H+ + 3 malonyl-CoA -> naringenin chalcone + 3 CO2 + 4 coenzyme A  (cytosol)
   Genes: (P_lacustris_contig927_15696_1) or (P_lacustris_contig38_9719_1) or (P_lacustris_contig515_11531_1 and P_lacustris_contig38_9719_1) or (P_lacustris_contig515_11531_1) or (P_lacustris_contig927_15696_1 and P_lacustris_contig515_11531_1 and P_lacustris_contig38_9719_1)

3. Naringenin chalcone isomerase
   naringenin chalcone -> (2S)-naringenin  (cytosol)
   Genes: (P_lacustris_contig1403_2831_1) or (P_lacustris_contig1403_2831_1 and P_lacustris_contig1403_2832_1) or (P_lacustris_contig2463_7406_1) or (P_lacustris_contig2316_6931_1) or (P_lacustris_contig1403_2832_1)

Genes: predicted_P_wetherbeei_contig2397_1_1_vs_P-lacustris_contig1931, predicted_L_digitata_M_contig5911_1_1_vs_P-lacustris_contig1931, predicted_Ecto_sp9_F_contig5243_12479_1_vs_P-lacustris_contig1931, predicted_E_fasciculatus_M_contig29_9552_1_vs_P-lacustris_contig1931, predicted_D_herbacea_M_contig1_151_1_vs_P-lacustris_contig1931, predicted_M_clavaeformis_F_contig1265_2236_1_vs_P-lacustris_contig1931, predicted_Ecto_sp13_S_contig12623_2171_1_vs_P-lacustris_contig1931, predicted_Ecto_sp3_F_contig7106_15203_1_vs_P-lacustris_contig1931, predicted_Ecto_sp12_S_contig10820_1164_1_vs_P-lacustris_contig1931, predicted_E_siliculosus_1a_M_contig100_589_1_vs_P-lacustris_contig1931, predicted_S_ischiensis_contig79_19149_1_vs_P-lacustris_contig1931, predicted_A_nodosum_M_contig102_88_1_vs_P-lacustris_contig1931, predicted_S_dermatodea_contig57479_13593_1_vs_P-lacustris_contig1931, predicted_S_rigidula_F_contig1115_2_2_vs_P-lacustris_contig1931, predicted_D_dichotoma_M_contig1463_3371_1_vs_P-lacustris_contig1931, predicted_C_tenellus_contig5584_1_1_vs_P-lacustris_contig1931, predicted_P_littoralis_Contig235_80_2_vs_P-lacustris_contig1931, predicted_C_linearis_contig1_106_1_vs_P-lacustris_contig1931, predicted_Ecto_sp1_M_contig5223_12724_1_vs_P-lacustris_contig1931, predicted_L_elsbetiae_contig25254_7791_1_vs_P-lacustris_contig1931, predicted_Ecto_sp8_S_contig3854_17694_1_vs_P-lacustris_contig1931, predicted_Ec_07_004870_1_vs_P-lacustris_contig1931, predicted_S_latissima_F_contig255_7983_1_vs_P-lacustris_contig1931, predicted_S_firma_M_contig1128_1194_1_vs_P-lacustris_contig1931, predicted_Ecto_sp2_M_contig4766_11039_1_vs_P-lacustris_contig1931, predicted_P_fluviatile_contig6_12592_1_vs_P-lacustris_contig1931, predicted_E_crouaniorum_2c_M_contig16_3601_1_vs_P-lacustris_contig1931, predicted_Ecto_sp5_F_contig615_13204_1_vs_P-lacustris_contig1931, predicted_H_canaliculatus_M_contigs5158_1_1_vs_P-lacustris_contig1931, predicted_Ecto_sp6_S_contig51_13662_1_vs_P-lacustris_contig1931, predicted_S_fusiforme_g963_t1_vs_P-lacustris_contig1931, predicted_S_promiscuus_M_contig26_7809_1_vs_P-lacustris_contig1931, predicted_Ecto_sp6_S_contig15_4190_1_vs_P-lacustris_contig1931, predicted_Ecto_sp12_S_contig14579_5759_1_vs_P-lacustris_contig1931, predicted_H_paniculata_contig3037_8231_1_vs_P-lacustris_contig1931, predicted_H_elongata_contig21714_6358_1_vs_P-lacustris_contig1931, P_lacustris_contig1403_2831_1, P_lacustris_contig1403_2832_1, P_lacustris_contig2463_7406_1, P_lacustris_contig2316_6931_1, P_lacustris_contig927_15696_1, P_lacustris_contig38_9719_1, P_lacustris_contig515_11531_1